Organism: Proteus columbae. Proteins placed by automatic annotation (unreviewed entries).

Other members. Genes: arnT (F1325_08410, A0A6I7D0J9)

Pathway: 4-amino-4-deoxy-beta-L-arabinose-lipid A biosynthesis (lipopolysaccharide metabolism) in Proteus columbae.
